MapMan bin: Solute transport > carrier-mediated transport > ZIP family > metal cation transporter (ZTP)
Species: Allium sativum
Database: MapMan bin assignment (PLAZA 5.0)
Identifier: 24.2.11.4
Parent bin: Solute transport > carrier-mediated transport > ZIP family

Genes assigned to this bin (3):
- Asa1G03382
- Asa8G04144
- Asa0G01739
